A KEGG organism pathway
Organism: Streptomyces changanensis (Prokaryotes > Bacteria > Actinomycetota > Streptomyces)
Derived from the reference map by orthology, which does not show that the pathway is active here.

## Reaction sequence 1
1) Phosphatidate => CDP-diacylglycerol. CTP + Phosphatidate <=> Diphosphate + CDP-diacylglycerol (R01799, EC 2.7.7.41). Catalysed by phosphatidate cytidylyltransferase: NRO40_21815.
2) CDP-diacylglycerol => Phosphatidylserine. CDP-diacylglycerol + L-Serine <=> CMP + Phosphatidylserine (R01800, EC 2.7.8.8). Catalysed by CDP-diacylglycerol---serine O-phosphatidyltransferase: pssA (NRO40_24720).
3) Phosphatidylserine => Phosphatidylethanolamine. Phosphatidylserine <=> Phosphatidylethanolamine + CO2 (R02055, EC 4.1.1.65). Catalysed by phosphatidylserine decarboxylase: NRO40_24725.

## Further reactions
* sn-Glycero-3-phosphocholine => sn-Glycerol 3-phosphate + Choline. sn-Glycero-3-phosphocholine + H2O <=> Choline + sn-Glycerol 3-phosphate (R01030, EC 3.1.4.46). Catalysed by glycerophosphoryl diester phosphodiesterase: NRO40_02925, NRO40_03925, NRO40_04640, NRO40_15320, NRO40_21885, NRO40_28840.
* sn-Glycerol 3-phosphate <=> Glycerone phosphate. sn-Glycerol 3-phosphate + NAD+ <=> Glycerone phosphate + NADH + H+ (R00842, EC 1.1.1.94). Catalysed by glycerol-3-phosphate dehydrogenase (NAD(P)+): NRO40_21540.
* 1-Acyl-sn-glycerol 3-phosphate => Phosphatidate. Phosphatidate + CoA <=> 1-Acyl-sn-glycerol 3-phosphate + Acyl-CoA (R02241, EC 2.3.1.51). Catalysed by 1-acyl-sn-glycerol-3-phosphate acyltransferase: NRO40_04645, NRO40_05585, NRO40_07235.
* Glycerone phosphate => sn-Glycerol 1-phosphate. sn-Glycerol 1-phosphate + NAD+ <=> Glycerone phosphate + NADH + H+ (R05679, EC 1.1.1.261). Catalysed by glycerol-1-phosphate dehydrogenase [NAD(P)+]: NRO40_25395.
* Glycerone phosphate => sn-Glycerol 1-phosphate. sn-Glycerol 1-phosphate + NADP+ <=> Glycerone phosphate + NADPH + H+ (R05680, EC 1.1.1.261). Catalysed by glycerol-1-phosphate dehydrogenase [NAD(P)+]: NRO40_25395.
* sn-Glycerol 3-phosphate <=> Glycerone phosphate. sn-Glycerol 3-phosphate + NADP+ <=> Glycerone phosphate + NADPH + H+ (R00844, EC 1.1.1.94). Catalysed by glycerol-3-phosphate dehydrogenase (NAD(P)+): NRO40_21540.
* sn-Glycerol 3-phosphate <=> Glycerone phosphate. sn-Glycerol 3-phosphate + FAD <=> Glycerone phosphate + FADH2 (R00848, EC 1.1.5.3). Catalysed by glycerol-3-phosphate dehydrogenase: NRO40_05065, NRO40_18245.
* sn-Glycerol 3-phosphate => CDP-glycerol. CTP + sn-Glycerol 3-phosphate <=> Diphosphate + CDP-glycerol (R00856, EC 2.7.7.39). Catalysed by glycerol-3-phosphate cytidylyltransferase: NRO40_11620.
* sn-Glycero-3-phosphoethanolamine => Ethanolamine + sn-Glycerol 3-phosphate. sn-Glycero-3-phosphoethanolamine + H2O <=> Ethanolamine + sn-Glycerol 3-phosphate (R01470, EC 3.1.4.46). Catalysed by glycerophosphoryl diester phosphodiesterase: NRO40_02925, NRO40_03925, NRO40_04640, NRO40_15320, NRO40_21885, NRO40_28840.
* CDP-diacylglycerol => Phosphatidylglycerophosphate. CDP-diacylglycerol + sn-Glycerol 3-phosphate <=> CMP + Phosphatidylglycerophosphate (R01801, EC 2.7.8.5). Catalysed by CDP-diacylglycerol---glycerol-3-phosphate 3-phosphatidyltransferase: NRO40_04445, pgsA (NRO40_22265).
* CDP-diacylglycerol + Phosphatidylglycerol => Cardiolipin. Phosphatidylglycerol + CDP-diacylglycerol <=> Cardiolipin + CMP (R02030, EC 2.7.8.41). Catalysed by cardiolipin synthase (CMP-forming): NRO40_03770.
* Phosphatidylglycerol => Cardiolipin. 2 Phosphatidylglycerol <=> Cardiolipin + Glycerol (R07390, EC 2.7.8.-). Catalysed by cardiolipin synthase A/B: NRO40_24210.

The pathway described above: Glycerophospholipid metabolism - Streptomyces changanensis
KEGG pathway schg00564
Class: Metabolism > Lipid metabolism

## Modules complete in this genome
* Phosphatidylethanolamine (PE) biosynthesis, PA => PS => PE (M00093)
